Organism: Pisum sativum
Source: MapMan bin assignment (PLAZA 5.0)

Genes assigned to this bin (13):
Psat0s1646g0080, Psat1g022320, Psat1g080000, Psat1g092240, Psat1g158000, Psat4g007520, Psat4g173920, Psat5g031840, Psat5g093760, Psat5g128280, Psat6g027120, Psat6g046000, Psat7g006800

MapMan bin: RNA biosynthesis > transcriptional regulation > transcription factor (ARR-B)
Identifier: 15.5.23
Parent bin: RNA biosynthesis > transcriptional regulation
